Organism: Methyloligella GL2, genome GCF_013341275.1 (Alphaproteobacteria); 6 of 10 orthologous groups of one pathway present.

- ThrA, Homoserine dehydrogenase (COG0460; EC 1.1.1.3): HT051_RS08985 (WP_174541716.1, 440 aa)
  (1) L-homoserine + NAD(+) = L-aspartate 4-semialdehyde + NADH + H(+). (2) L-homoserine + NADP(+) = L-aspartate 4-semialdehyde + NADPH + H(+)
- MetC, Cystathionine gamma-synthase (COG0626; EC 2.5.1.48): HT051_RS08920 (WP_174541708.1, 392 aa), HT051_RS14260 (WP_174542652.1, 398 aa)
  O-succinyl-L-homoserine + L-cysteine = L,L-cystathionine + succinate + H(+)
- MET2, Homoserine O-acetyltransferase (COG2021; EC 2.3.1.31): HT051_RS02710 (WP_174540613.1, 396 aa), HT051_RS04165 (WP_174540865.1, 337 aa)
  L-homoserine + acetyl-CoA = O-acetyl-L-homoserine + CoA
- MET17, O-acetylhomoserine sulfhydrylase (COG2873; EC 2.5.1.49): HT051_RS09040 (WP_174541726.1, 429 aa)
  O-acetyl-L-homoserine + methanethiol = L-methionine + acetate + H(+)
- MetH2, Methionine synthase I, cobalamin-binding domain (COG1410; EC 2.1.1.13): HT051_RS11530 (WP_174542166.1, 893 aa)
  (6S)-5-methyl-5,6,7,8-tetrahydrofolate + L-homocysteine = (6S)-5,6,7,8-tetrahydrofolate + L-methionine
- MetK, S-adenosylmethionine synthetase (COG0192; EC 2.5.1.6): HT051_RS14885 (WP_174542757.1, 391 aa)
  L-methionine + ATP + H2O = S-adenosyl-L-methionine + phosphate + diphosphate
Not found in this genome: MetA (COG1897), MetE (COG0620), MetH1 (COG0646), MetK2 (COG1812)

Pathway or system: Methionine biosynthesis.
